Chorismate biosynthesis in Pedobacter hiemivivus

Class: Metabolic intermediate biosynthesis. Proteins placed by automatic annotation (unreviewed entries).

Sub-pathway: chorismate from D-erythrose 4-phosphate and phosphoenolpyruvate
Step 3 of 7: 3-dehydroquinate dehydratase (EC 4.2.1.10). Genes: aroQ (EZ444_24935, A0A4V2MHA7)
  3-dehydroquinate = 3-dehydroshikimate + H2O [RHEA:21096]
Step 5 of 7: shikimate kinase (EC 2.7.1.71). Genes: aroK (EZ444_21970, A0A4R0MP01)
  shikimate + ATP = 3-phosphoshikimate + ADP + H(+) [RHEA:13121]
Step 6 of 7: 3-phosphoshikimate 1-carboxyvinyltransferase (EC 2.5.1.19). Genes: aroA (EZ444_16880, A0A4R0N5P7)
  3-phosphoshikimate + phosphoenolpyruvate = 5-O-(1-carboxyvinyl)-3-phosphoshikimate + phosphate [RHEA:21256]
Step 7 of 7: chorismate synthase (EC 4.2.3.5). Genes: aroC (EZ444_16875, A0A4R0N7H3)
  5-O-(1-carboxyvinyl)-3-phosphoshikimate = chorismate + phosphate [RHEA:21020]
